Pyridoxal 5'-phosphate salvage in Halopseudomonas oceani

Class: Cofactor metabolism. Proteins placed by automatic annotation (unreviewed entries).

Sub-pathway: pyridoxal 5'-phosphate from pyridoxine 5'-phosphate
Step 1 of 1: pyridoxal 5'-phosphate synthase (EC 1.4.3.5). Genes: pdxH (C1949_03045, A0A2P4EYW8)
  pyridoxine 5'-phosphate + O2 = pyridoxal 5'-phosphate + H2O2 [RHEA:15149]
  pyridoxamine 5'-phosphate + O2 + H2O = pyridoxal 5'-phosphate + H2O2 + NH4(+) [RHEA:15817]
